Organism: Mesorhizobium sanjuanii. Proteins placed by automatic annotation (unreviewed entries).

Sub-pathway: UMP from uracil
Step 1 of 1: uracil phosphoribosyltransferase (EC 2.4.2.9). Genes: upp (CN311_09140, A0A2A6FHQ5)
  UMP + diphosphate = 5-phospho-alpha-D-ribose 1-diphosphate + uracil [RHEA:13017]

Pathway: UMP biosynthesis via salvage pathway (pyrimidine metabolism) in Mesorhizobium sanjuanii.
